DTTP biosynthesis in Pedobacter lusitanus

Class: Pyrimidine metabolism. Proteins placed by automatic annotation (unreviewed entries).

Member: thymidylate synthase (EC 2.1.1.45). Genes: thyA (TH53_22345, A0A0D0GG76)
  dUMP + (6R)-5,10-methylene-5,6,7,8-tetrahydrofolate = 7,8-dihydrofolate + dTMP [RHEA:12104]
